UMP biosynthesis via de novo pathway in Pollutimonas harenae

Class: Pyrimidine metabolism. Proteins placed by automatic annotation (unreviewed entries).

Sub-pathway: (S)-dihydroorotate from bicarbonate
Step 1 of 3: carbamoyl-phosphate synthase (glutamine-hydrolyzing) (EC 6.3.5.5); glutaminase (EC 3.5.1.2). Genes: carA (H0A62_12075, A0A853H758)
  hydrogencarbonate + L-glutamine + 2 ATP + H2O = carbamoyl phosphate + L-glutamate + 2 ADP + phosphate + 2 H(+) [RHEA:18633]
  L-glutamine + H2O = L-glutamate + NH4(+) [RHEA:15889]
Step 1 of 3: carbamoyl-phosphate synthase (glutamine-hydrolyzing) (EC 6.3.5.5); carbamoyl-phosphate synthase (ammonia) (EC 6.3.4.16). Genes: carB (H0A62_12080, A0A853H8G6)
  hydrogencarbonate + L-glutamine + 2 ATP + H2O = carbamoyl phosphate + L-glutamate + 2 ADP + phosphate + 2 H(+) [RHEA:18633]
  hydrogencarbonate + NH4(+) + 2 ATP = carbamoyl phosphate + 2 ADP + phosphate + 2 H(+) [RHEA:18029]
Step 2 of 3: aspartate carbamoyltransferase (EC 2.1.3.2). Genes: H0A62_09390 (A0A853H3N6)
  carbamoyl phosphate + L-aspartate = N-carbamoyl-L-aspartate + phosphate + H(+) [RHEA:20013]
Step 3 of 3: dihydroorotase (EC 3.5.2.3). Genes: pyrC (H0A62_11600, A0A853H1T3)
  (S)-dihydroorotate + H2O = N-carbamoyl-L-aspartate + H(+) [RHEA:24296]

Sub-pathway: orotate from (S)-dihydroorotate (quinone route)
Step 1 of 1: dihydroorotate dehydrogenase (quinone) (EC 1.3.5.2). Genes: pyrD (H0A62_07075, A0A853H5H8)
  (S)-dihydroorotate + a quinone = orotate + a quinol [RHEA:30187]

Sub-pathway: UMP from orotate
Step 1 of 2: orotate phosphoribosyltransferase (EC 2.4.2.10). Genes: pyrE (H0A62_05620, A0A853H1G3)
  orotidine 5'-phosphate + diphosphate = orotate + 5-phospho-alpha-D-ribose 1-diphosphate [RHEA:10380]
Step 2 of 2: orotidine-5'-phosphate decarboxylase (EC 4.1.1.23). Genes: pyrF (H0A62_00030, A0A853GY28)
  orotidine 5'-phosphate + H(+) = UMP + CO2 [RHEA:11596]
